Murein Biosynthesis in Planomicrobium okeanokoites Marseille P2029
Subsystem of EMBL GEMs Planomicrobium okeanokoites Marseille P2029, a genome-scale metabolic model of Planomicrobium okeanokoites Marseille P2029. It holds 4 reactions and 4 genes.
The model file names no subsystems; reactions are grouped by the subsystem or pathway that their identifiers have in BiGG, VMH, KEGG or MetaCyc, so a group may be only a fragment of its pathway.

1. N-Acetylneuraminate pyruvate-lyase (ACNPLYS), EC 2.5.1.56
   N-Acetyl-D-mannosamine + H2O + Phosphoenolpyruvate -> N-Acetylneuraminate + Phosphate  (cytosol)
   Genes: WP_084243359.1

2. Murein polymerizing transglycosylase (MPTG)
   2 Undecaprenyl-diphospho-N-acetylmuramoyl-(N-acetylglucosamine)-L-ala-D-glu-meso-2,6-diaminopimeloyl-D-ala-D-ala [cytosol] -> 2 H+ [cytosol] + 2 Undecaprenyl diphosphate [cytosol] + Two linked disacharide pentapeptide murein units (uncrosslinked, middle of chain) [periplasm]
   Genes: WP_084244985.1 or WP_084245574.1

3. Murein crosslinking transpeptidase 1B:(A2pm->A2pm) (periplasm) (MCTP1Bpp)
   Two linked disacharide pentapeptide murein units (uncrosslinked, middle of chain) -> D-Alanyl-D-alanine + Two disacharide linked murein units, pentapeptide corsslinked tripeptide (A2pm->A2pm) (middle of chain)  (periplasm)
   Genes: WP_084242637.1

4. Murein L,D-carboxypeptidase (murein5px3p) (periplasm) (MLDCP3App), EC 3.4.17.13
   H2O + Two disacharide linked murein units, pentapeptide corsslinked tripeptide (A2pm->A2pm) (middle of chain) -> D-Alanyl-D-alanine + Two disacharide linked murein units, tripeptide crosslinked tripeptide (A2pm->A2pm) (middle of chain)  (periplasm)